# Nucleotide excision repair - Neogale vison (American mink)
KEGG pathway nvs03420
Organism: Neogale vison (American mink) (Eukaryotes > Animals > Mammals > Carnivora)
Genes are placed on KEGG's reference pathway by orthology. The organism may not use every step.
Class: Genetic Information Processing > Replication and repair

Genes
CDK7 (122918843): cyclin-dependent kinase 7 isoform X1 [K02202; EC 2.7.11.22, 2.7.11.23]
POLE (122903110): DNA polymerase epsilon catalytic subunit A isoform X1 [K02324; EC 2.7.7.7]
POLE2 (122894090): DNA polymerase epsilon subunit 2 isoform X1 [K02325; EC 2.7.7.7]
POLE3 (122917328): DNA polymerase epsilon subunit 3 [K02326; EC 2.7.7.7]
POLD1 (122911786): DNA polymerase delta catalytic subunit isoform X1 [K02327; EC 2.7.7.7]
POLD2 (122904675): DNA polymerase delta subunit 2 [K02328]
POLR2A (122906709): DNA-directed RNA polymerase II subunit RPB1 [K03006; EC 2.7.7.6]
122898836: DNA-directed RNA polymerases I, II, and III subunit RPABC5-like [K03007]
POLR2L (122913236): DNA-directed RNA polymerases I, II, and III subunit RPABC5 [K03007]
POLR2J (122895535): DNA-directed RNA polymerase II subunit RPB11-a [K03008]
POLR2K (122905541): DNA-directed RNA polymerases I, II, and III subunit RPABC4 [K03009]
POLR2B (122890544): DNA-directed RNA polymerase II subunit RPB2 [K03010; EC 2.7.7.6]
122902606: LOW QUALITY PROTEIN: DNA-directed RNA polymerase II subunit RPB3-like [K03011]
POLR2C (122911413): DNA-directed RNA polymerase II subunit RPB3 [K03011]
POLR2D (122902770): DNA-directed RNA polymerase II subunit RPB4 isoform X1 [K03012]
POLR2E (122909964): DNA-directed RNA polymerases I, II, and III subunit RPABC1 [K03013]
POLR2F (122891283): DNA-directed RNA polymerases I, II, and III subunit RPABC2 [K03014]
POLR2G (122913018): DNA-directed RNA polymerase II subunit RPB7 [K03015]
POLR2H (122908764): DNA-directed RNA polymerases I, II, and III subunit RPABC3 [K03016]
POLR2I (122913830): DNA-directed RNA polymerase II subunit RPB9 [K03017]
GTF2H1 (122912765): general transcription factor IIH subunit 1 [K03141]
122891194: LOW QUALITY PROTEIN: general transcription factor IIH subunit 2-like [K03142]
GTF2H2C (122918761): general transcription factor IIH subunit 2-like protein isoform X1 [K03142]
GTF2H3 (122903078): general transcription factor IIH subunit 3 [K03143]
GTF2H4 (122911977): general transcription factor IIH subunit 4 [K03144]
POLD3 (122912586): DNA polymerase delta subunit 3 isoform X1 [K03504]
POLD4 (122913180): DNA polymerase delta subunit 4 [K03505]
POLE4 (122915031): DNA polymerase epsilon subunit 4 [K03506; EC 2.7.7.7]
RBX1 (122892604): E3 ubiquitin-protein ligase RBX1 [K03868; EC 2.3.2.32]
122902420: E3 ubiquitin-protein ligase RBX1-like [K03868; EC 2.3.2.32]
PCNA (122916241): proliferating cell nuclear antigen [K04802]
CCNH (122917740): cyclin-H isoform X1 [K06634]
RPA1 (122906340): replication protein A 70 kDa DNA-binding subunit [K07466]
DDB2 (122912895): DNA damage-binding protein 2 [K10140]
ERCC8 (122889229): DNA excision repair protein ERCC-8 isoform X1 [K10570]
CUL4B (122897468): cullin-4B isoform X1 [K10609]
CUL4A (122907260): cullin-4A [K10609]
DDB1 (122912977): DNA damage-binding protein 1 [K10610]
RPA2 (122899642): replication protein A 32 kDa subunit [K10739]
RPA3 (122904855): replication protein A 14 kDa subunit [K10740]
RPA4 (122897338): LOW QUALITY PROTEIN: replication protein A 30 kDa subunit [K10741]
LIG1 (122911887): DNA ligase 1 [K10747; EC 6.5.1.1, 6.5.1.6, 6.5.1.7]
RFC1 (122889400): replication factor C subunit 1 [K10754]
RFC2 (122896187): replication factor C subunit 2 isoform X1 [K10755]
RFC4 (122908787): replication factor C subunit 4 [K10755]
RFC5 (122903381): replication factor C subunit 5 [K10756]
RFC3 (122907018): replication factor C subunit 3 [K10756]
XPC (122909169): xeroderma pigmentosum group C-complementing protein [K10838]
RAD23A (122909673): UV excision repair protein RAD23 [K10839]
RAD23B (122917375): UV excision repair protein RAD23 [K10839]
122893525: centrin-2-like [K10840]
CETN2 (122897434): centrin-2 [K10840]
ERCC6 (122900872): DNA excision repair protein ERCC-6 isoform X1 [K10841]
MNAT1 (122893772): CDK-activating kinase assembly factor MAT1 isoform X1 [K10842]
ERCC3 (122902756): general transcription and DNA repair factor IIH helicase subunit XPB [K10843; EC 5.6.2.4]
ERCC2 (122911945): general transcription and DNA repair factor IIH helicase subunit XPD isoform X1 [K10844; EC 5.6.2.3]
GTF2H5 (122902918): general transcription factor IIH subunit 5 [K10845]
ERCC5 (122907227): DNA excision repair protein ERCC-5 [K10846]
XPA (122917433): DNA-repair protein complementing XP-A cells [K10847]
ERCC4 (122895363): DNA repair endonuclease XPF [K10848; EC 3.1.-.-]
ERCC1 (122911943): DNA excision repair protein ERCC-1 [K10849]
POLR2M (122894294): protein GRINL1A [K21987]
UVSSA (122919126): UV-stimulated scaffold protein A [K23720]
